Novobiocin biosynthesis - Glaciihabitans sp. INWT7
KEGG pathway gln00401
Organism: Glaciihabitans sp. INWT7 (Prokaryotes > Bacteria > Actinomycetota > Glaciihabitans)
Genes are placed on KEGG's reference pathway by orthology. The organism may not use every step.
Class: Metabolism > Biosynthesis of other secondary metabolites

## Reactions
  L-Tyrosine <=> 3-(4-Hydroxyphenyl)pyruvate. L-Tyrosine + 2-Oxoglutarate <=> 3-(4-Hydroxyphenyl)pyruvate + L-Glutamate (R00734, EC 2.6.1.9). Catalysed by histidinol-phosphate aminotransferase: F1C58_06335, F1C58_15930.
  Prephenate => 3-(4-Hydroxyphenyl)pyruvate. Prephenate + NAD+ <=> 3-(4-Hydroxyphenyl)pyruvate + CO2 + NADH + H+ (R01728, EC 1.3.1.12). Catalysed by prephenate dehydrogenase: F1C58_06400.
